Organism: Plautia stali symbiont, genome GCA_000180175.2 (Gammaproteobacteria); 6 of 6 orthologous groups of one pathway present.

- RnfA, Na+-translocating ferredoxin:NAD+ oxidoreductase RNF, RnfA subunit (COG4657; EC 7.2.1.2): E05_13010 (BAN96067.1, 193 aa)
- RnfB, Na+-translocating ferredoxin:NAD+ oxidoreductase RNF, RnfB subunit (COG2878; EC 7.2.1.2): E05_13000 (BAN96066.1, 192 aa)
- RnfC, Na+-translocating ferredoxin:NAD+ oxidoreductase  RNF, RnfC subunit (COG4656; EC 7.2.1.2): E05_12990 (BAN96065.1, 648 aa)
- RnfD, Na+-translocating ferredoxin:NAD+ oxidoreductase  RNF, RnfD subunit (COG4658; EC 7.2.1.2): E05_12980 (BAN96064.1, 352 aa)
- RnfE, Na+-translocating ferredoxin:NAD+ oxidoreductase  RNF, RnfE subunit (COG4660; EC 7.2.1.2): E05_12960 (BAN96062.1, 443 aa)
- RnfG, Na+-translocating ferredoxin:NAD+ oxidoreductase RNF, RnfG subunit (COG4659; EC 7.2.1.2): E05_12970 (BAN96063.1, 210 aa)

Pathway or system: Na+-translocating Fd:NADH oxidoreductase.
